MapMan bin: Cell cycle organisation > germline development > embryogenesis > E3 ubiquitin protein ligase (RHF)
Species: Elaeis guineensis
Database: MapMan bin assignment (PLAZA 5.0)
Identifier: 13.7.4.4
Parent bin: Cell cycle organisation > germline development > embryogenesis

Genes assigned to this bin (2):
- p5.00_sc01547_p0001
- p5.00_sc00170_p0050
